Galactose metabolism in Erythrobacter litoralis

Class: Carbohydrate metabolism. Proteins placed by automatic annotation (unreviewed entries).

Member: UDP-glucose 4-epimerase (EC 5.1.3.2). Genes: EH32_00580 (A0A074MBV3)
  UDP-alpha-D-glucose = UDP-alpha-D-galactose [RHEA:22168]
